A KEGG organism pathway
Organism: Methylobacter arcticus (Prokaryotes > Bacteria > other Gammaproteobacteria > Methylobacter)
Derived from the reference map by orthology, which does not show that the pathway is active here.
Only part of this genome's gene assignments is listed here.

[Reactions]
  D-Ribulose 5-phosphate + Formaldehyde <=> D-arabino-Hex-3-ulose 6-phosphate (R05338, EC 4.1.2.43). Catalysed by 3-hexulose-6-phosphate synthase: hxlA (ABXJ76_02520).

The pathway described above: Pentose phosphate pathway - Methylobacter arcticus
KEGG pathway maac00030
Class: Metabolism > Carbohydrate metabolism
